Pathway: Nucleotide excision repair - Bacillus infantis
KEGG pathway bif03420
Organism: Bacillus infantis (Prokaryotes > Bacteria > Bacilli > Bacillus)
Genes are placed on KEGG's reference pathway by orthology. The organism may not use every step.
Class: Genetic Information Processing > Replication and repair

Nucleotide excision repair (NER) is a mechanism to recognize and repair bulky DNA damage caused by compounds, environmental carcinogens, and exposure to UV-light. In humans hereditary defects in the NER pathway are linked to at least three diseases: xeroderma pigmentosum (XP), Cockayne syndrome (CS), and trichothiodystrophy (TTD). The repair of damaged DNA involves at least 30 polypeptides within two different sub-pathways of NER known as transcription-coupled repair (TCR-NER) and global genome repair (GGR-NER). TCR refers to the expedited repair of lesions located in the actively transcribed strand of genes by RNA polymerase II (RNAP II). In GGR-NER the first step of damage recognition involves XPC-hHR23B complex together with XPE complex (in prokaryotes, uvrAB complex). The following steps of GGR-NER and TCR-NER are similar.

## Genes
* N288_00355: transcription-repair coupling factor [K03723; EC 5.6.2.4]
* uvrA (N288_21795): excinuclease ABC subunit A [K03701]
* N288_21800: excinuclease ABC subunit B [K03702]
* N288_19380: excinuclease ABC subunit C [K03703]
* N288_01750: ATP-dependent DNA helicase PcrA [K03657; EC 5.6.2.4]
* N288_07870: ATP-dependent DNA helicase [K03657; EC 5.6.2.4]
* N288_06180: DNA helicase [K03657; EC 5.6.2.4]
* N288_11220: helicase [K03657; EC 5.6.2.4]
* N288_19565: DNA polymerase I [K02335; EC 2.7.7.7]
* N288_01755: DNA ligase LigA [K01972; EC 6.5.1.2]
* N288_10995: hypothetical protein [K10844; EC 5.6.2.3]
